# Cysteine and methionine metabolism - Tautonia plasticadhaerens
KEGG pathway tpla00270
Organism: Tautonia plasticadhaerens (Prokaryotes > Bacteria > Planctomycetota > Tautonia)
Projected from a reference pathway through KEGG orthologs, so not all of it need apply to this organism.
Class: Metabolism > Amino acid metabolism

## Cysteine biosynthesis, serine => cysteine (module M00021, complete in this genome)
Step 1: L-Serine <=> O-Acetyl-L-serine. L-Serine + Acetyl-CoA <=> O-Acetyl-L-serine + CoA (R00586, EC 2.3.1.30). Catalysed by serine O-acetyltransferase: cysE_1 (ElP_15220), cysE_2 (ElP_69350).
Step 2: O-Acetyl-L-serine + Hydrogen sulfide => L-Cysteine. O-Acetyl-L-serine + Hydrogen sulfide <=> L-Cysteine + Acetate (R00897, EC 2.5.1.47). Catalysed by cysteine synthase: cysK1 (ElP_19400), cysK (ElP_57620).

## Methionine biosynthesis, aspartate => homoserine => methionine (module M00017, partly present)
Step 1: L-Aspartate => 4-Phospho-L-aspartate. ATP + L-Aspartate <=> ADP + 4-Phospho-L-aspartate (R00480, EC 2.7.2.4). Catalysed by aspartate kinase: lysC (ElP_10310).
Step 2: 4-Phospho-L-aspartate => L-Aspartate 4-semialdehyde. L-Aspartate 4-semialdehyde + Orthophosphate + NADP+ <=> 4-Phospho-L-aspartate + NADPH + H+ (R02291, EC 1.2.1.11). Catalysed by aspartate-semialdehyde dehydrogenase: asd (ElP_08100).
Step 3: L-Aspartate 4-semialdehyde <=> L-Homoserine. L-Homoserine + NAD+ <=> L-Aspartate 4-semialdehyde + NADH + H+ (R01773, EC 1.1.1.3). Catalysed by homoserine dehydrogenase: hom (ElP_11110). Alternatively: L-Homoserine + NADP+ <=> L-Aspartate 4-semialdehyde + NADPH + H+ (R01775, EC 1.1.1.3). Catalysed by homoserine dehydrogenase: hom.
Step 4: L-Homoserine <=> O-Succinyl-L-homoserine. Reaction R01777. No gene is listed for this step.
Step 5: O-Succinyl-L-homoserine => L-Cystathionine. O-Succinyl-L-homoserine + L-Cysteine <=> L-Cystathionine + Succinate (R03260, EC 2.5.1.48). Catalysed by cystathionine gamma-synthase: mccB (ElP_33300).
Step 6: From the product of step 3: L-Homoserine => O-Phospho-L-homoserine. Reaction R01771. No gene is listed for this step.
Step 7: O-Phospho-L-homoserine => L-Cystathionine. Reaction R13363. No gene is listed for this step.
Step 8: L-Cystathionine => L-Homocysteine. Reaction R01286. No gene is listed for this step.
Step 9: L-Homocysteine => L-Methionine. 5-Methyltetrahydrofolate + L-Homocysteine <=> Tetrahydrofolate + L-Methionine (R00946, EC 2.1.1.13). Catalysed by 5-methyltetrahydrofolate--homocysteine methyltransferase: metH (ElP_17840). Alternatively: 5-Methyltetrahydropteroyltri-L-glutamate + L-Homocysteine <=> Tetrahydropteroyltri-L-glutamate + L-Methionine (R04405, EC 2.1.1.14). Catalysed by 5-methyltetrahydropteroyltriglutamate--homocysteine methyltransferase: xecA1_1 (ElP_47580), xecA1_2 (ElP_59770).

## Methionine degradation (module M00035, partly present)
Step 1: L-Methionine => S-Adenosyl-L-methionine. Orthophosphate + Diphosphate + S-Adenosyl-L-methionine <=> ATP + L-Methionine + H2O (R00177, EC 2.5.1.6). Catalysed by S-adenosylmethionine synthetase: metK (ElP_00750).
Step 2: S-Adenosyl-L-methionine => S-Adenosyl-L-homocysteine. Reaction R04858. No gene is listed for this step.
Step 3: S-Adenosyl-L-homocysteine => L-Homocysteine. S-Adenosyl-L-homocysteine + H2O <=> Adenosine + L-Homocysteine (R00192, EC 3.13.2.1). Catalysed by adenosylhomocysteinase: ElP_10840.
Step 4: L-Serine + L-Homocysteine => L-Cystathionine. Reaction R01290. No gene is listed for this step.

## Further reactions
- 5'-Methylthioadenosine => 5-Methylthio-D-ribose. 5'-Methylthioadenosine + H2O <=> Adenine + 5-Methylthio-D-ribose (R01401, EC 3.2.2.9). Catalysed by adenosylhomocysteine nucleosidase: mtnN (ElP_21680).
- S-Methyl-5-thio-D-ribose 1-phosphate <=> S-Methyl-5-thio-D-ribulose 1-phosphate (R04420, EC 5.3.1.23). Catalysed by methylthioribose-1-phosphate isomerase: mtnA (ElP_52200).
- S-Adenosyl-L-homocysteine => S-Ribosyl-L-homocysteine. S-Adenosyl-L-homocysteine + H2O <=> S-Ribosyl-L-homocysteine + Adenine (R00194, EC 3.2.2.9). Catalysed by adenosylhomocysteine nucleosidase: mtnN.
- O-Acetyl-L-homoserine => L-Homocysteine. O-Acetyl-L-homoserine + Thiosulfate + Thioredoxin + H+ <=> L-Homocysteine + Sulfite + Thioredoxin disulfide + Acetate (R02026). Catalysed by cystathionine gamma-synthase: mccB.
- O-Acetyl-L-homoserine => L-Cystathionine. O-Acetyl-L-homoserine + L-Cysteine <=> L-Cystathionine + Acetate (R03217, EC 2.5.1.48). Catalysed by cystathionine gamma-synthase: mccB.
- O-Succinyl-L-homoserine => 2-Oxobutanoate. O-Succinyl-L-homoserine + H2O <=> 2-Oxobutanoate + Succinate + Ammonia (R00999, EC 2.5.1.48). Catalysed by cystathionine gamma-synthase: mccB.
- 2-Oxobutanoate <=> (S)-2-Aminobutanoate. (S)-2-Aminobutanoate + 2-Oxoglutarate <=> 2-Oxobutanoate + L-Glutamate (R10991, EC 2.6.1.42). Catalysed by branched-chain amino acid aminotransferase: ilvE_1 (ElP_04830), ilvE_3 (ElP_12680).
- O-Succinyl-L-homoserine => L-Homocysteine. O-Succinyl-L-homoserine + Hydrogen sulfide <=> L-Homocysteine + Succinate (R01288, EC 2.5.1.48). Catalysed by cystathionine gamma-synthase: mccB.
- 3-Sulfino-L-alanine => 3-Sulfinylpyruvate. 3-Sulfino-L-alanine + 2-Oxoglutarate <=> 3-Sulfinylpyruvate + L-Glutamate (R02619, EC 2.6.1.1). Catalysed by aspartate aminotransferase: ElP_33170.
- Mercaptopyruvate => 3-Mercaptolactate. 3-Mercaptolactate + NAD+ <=> Mercaptopyruvate + NADH + H+ (R03104, EC 1.1.1.27). Catalysed by L-lactate dehydrogenase: ldh_1 (ElP_45880), ldh_2 (ElP_47930).
- Mercaptopyruvate => Pyruvate. Mercaptopyruvate + Thioredoxin <=> Hydrogen sulfide + Pyruvate + Thioredoxin disulfide (R03105, EC 2.8.1.2). Catalysed by thiosulfate/3-mercaptopyruvate sulfurtransferase: rhdA (ElP_45240), sseA_2 (ElP_57900).
- L-Cysteine <=> Mercaptopyruvate. L-Cysteine + 2-Oxoglutarate <=> Mercaptopyruvate + Glutamate (R00896, EC 2.6.1.1). Catalysed by aspartate aminotransferase: ElP_33170.
- L-Cysteate <=> 3-Sulfopyruvate. L-Cysteate + 2-Oxoglutarate <=> 3-Sulfopyruvate + L-Glutamate (R02433, EC 2.6.1.1). Catalysed by aspartate aminotransferase: ElP_33170.
- L-Serine => Dehydroalanine. L-Serine <=> Dehydroalanine + H2O (R00590, EC 4.3.1.17). Catalysed by L-serine dehydratase: sdaB (ElP_05090).
- 3-Phosphonooxypyruvate <=> 3-Phospho-D-glycerate. 3-Phospho-D-glycerate + NAD+ <=> 3-Phosphonooxypyruvate + NADH + H+ (R01513, EC 1.1.1.95). Catalysed by D-3-phosphoglycerate dehydrogenase / 2-oxoglutarate reductase: serA_1 (ElP_05960), serA_2 (ElP_21070).
- O-Phospho-L-serine => L-Cysteine. O-Phospho-L-serine + Hydrogen sulfide <=> L-Cysteine + Orthophosphate (R07274, EC 2.5.1.47). Catalysed by cysteine synthase: cysK1, cysK.
- (2R)-3-Sulfolactate <=> 3-Sulfopyruvate. (2R)-3-Sulfolactate + NAD+ <=> 3-Sulfopyruvate + NADH + H+ (R07136, EC 1.1.1.37). Catalysed by malate dehydrogenase: mdh (ElP_11840).

## Modules complete in this genome
- Cysteine biosynthesis, serine => cysteine (M00021)
